EMBL GEMs Beggiatoa alba B18LD: Threonine and Lysine Metabolism
Organism: Beggiatoa alba B18LD
12 reactions and 10 genes.
The model file names no subsystems; reactions are grouped by the subsystem or pathway that their identifiers have in BiGG, VMH, KEGG or MetaCyc, so a group may be only a fragment of its pathway.

reaction | equation | compartment | EC | gene rule | PMID
Aspartate-semialdehyde dehydrogenase | L-Aspartate 4-semialdehyde + NADP+ + Phosphate ⇌ 4-Phospho-L-aspartate + H+ + NADPH | cytosol | 1.2.1.11 | WP_002692334.1 | -
Aspartate kinase | L-Aspartate + ATP ⇌ 4-Phospho-L-aspartate + ADP | cytosol | 2.7.2.4 | WP_002685247.1 | -
L-allo-threonine dehydrogenase | L-Allo-threonine + NADP+ ⇌ L-2-Amino-3-oxobutanoate + H+ + NADPH | cytosol | 1.1.1.381 | - | -
Dihydrodipicolinate synthase | L-Aspartate 4-semialdehyde + Pyruvate → 2,3-Dihydrodipicolinate + H+ + 2 H2O | cytosol | - | WP_002692038.1 | -
Dihydrodipicolinate reductase (NADPH) | 2,3-Dihydrodipicolinate + H+ + NADPH → NADP+ + 2,3,4,5-Tetrahydrodipicolinate | cytosol | 1.3.1.26 | WP_002689915.1 | -
Tetrahydrodipicolinate succinylase | H2O + Succinyl-CoA + 2,3,4,5-Tetrahydrodipicolinate → CoA + N-Succinyl-2-L-amino-6-oxoheptanedioate | cytosol | 2.3.1.117 | WP_002683516.1 | -
Succinyldiaminopimelate transaminase | 2-Oxoglutarate + N-Succinyl-LL-2,6-diaminoheptanedioate ⇌ L-Glutamate + N-Succinyl-2-L-amino-6-oxoheptanedioate | cytosol | 2.6.1.17 | WP_002683515.1 | -
Homoserine kinase | ATP + L-Homoserine → ADP + H+ + O-Phospho-L-homoserine | cytosol | 2.7.1.39 | - | -
Threonine synthase | H2O + O-Phospho-L-homoserine → Phosphate + L-Threonine | cytosol | 4.2.3.1 | WP_002690885.1 | -
Succinyl-diaminopimelate desuccinylase | H2O + N-Succinyl-LL-2,6-diaminoheptanedioate → LL-2,6-Diaminoheptanedioate + Succinate | cytosol | 3.5.1.18 | WP_085938422.1 | -
Diaminopimelate epimerase | LL-2,6-Diaminoheptanedioate ⇌ Meso-2,6-Diaminoheptanedioate | cytosol | 5.1.1.7 | WP_002685284.1 | -
Diaminopimelate decarboxylase | Meso-2,6-Diaminoheptanedioate + H+ → CO2 + L-Lysine | cytosol | 4.1.1.20 | WP_002683110.1 | -